One subsystem of EMBL GEMs Leifsonia xyli SE134, a genome-scale metabolic model of Leifsonia xyli SE134: 3 reactions and 5 genes.
The model file names no subsystems; reactions are grouped by the subsystem or pathway that their identifiers have in BiGG, VMH, KEGG or MetaCyc, so a group may be only a fragment of its pathway.

- D-Glyceraldehyde + H+ + NADPH => Glycerol + NADP+ in the cytosol. Alcohol dehydrogenase  glycerol  NADP (EC 1.1.1.72), encoded by WP_064110187.1 or WP_064111465.1.
- ATP + Dihydroxyacetone => ADP + Dihydroxyacetone phosphate + H+ in the cytosol. Dihydroxyacetone kinase (EC 2.7.1.29), encoded by WP_082889097.1.
- D-Glyceraldehyde + H2O + NAD+ => (R)-Glycerate + 2 H+ + NADH in the cytosol. D-Glyceraldehyde dehydrogenase (EC 1.2.1.3), encoded by WP_064111497.1 or WP_064111552.1.

Genes: WP_064110187.1, WP_064111465.1, WP_082889097.1, WP_064111497.1, WP_064111552.1

Subsystem: Glycerolipid metabolism